Organism: Aspergillus cristatus. Proteins placed by automatic annotation (unreviewed entries).

Sub-pathway: AMP from IMP
Step 1 of 2: adenylosuccinate synthase (EC 6.3.4.4). Genes: SI65_08357 (A0A1E3B5X8)
  IMP + L-aspartate + GTP = N(6)-(1,2-dicarboxyethyl)-AMP + GDP + phosphate + 2 H(+) [RHEA:15753]
Step 2 of 2: adenylosuccinate lyase (EC 4.3.2.2). Genes: SI65_08117 (A0A1E3B6M1)
  N(6)-(1,2-dicarboxyethyl)-AMP = fumarate + AMP [RHEA:16853]
  (2S)-2-[5-amino-1-(5-phospho-beta-D-ribosyl)imidazole-4-carboxamido]succinate = 5-amino-1-(5-phospho-beta-D-ribosyl)imidazole-4-carboxamide + fumarate [RHEA:23920]

Pathway: AMP biosynthesis via de novo pathway (purine metabolism) in Aspergillus cristatus.
